Pathway: Biosynthesis of unsaturated fatty acids - Pseudomonas gorinensis
KEGG pathway psk01040
Organism: Pseudomonas gorinensis (Prokaryotes > Bacteria > other Gammaproteobacteria > Pseudomonas)
Projected from a reference pathway through KEGG orthologs, so not all of it need apply to this organism.
Only part of this genome's gene assignments is listed here.
Class: Metabolism > Lipid metabolism

[Reactions]
  (6Z,9Z,12Z,15Z,18Z,21Z)-Tetracosahexaenoyl-CoA => (2E,6Z,9Z,12Z,15Z,18Z,21Z)-Tetracosaheptaenoyl-CoA. (6Z,9Z,12Z,15Z,18Z,21Z)-Tetracosahexaenoyl-CoA + Oxygen <=> (2E,6Z,9Z,12Z,15Z,18Z,21Z)-Tetracosaheptaenoyl-CoA + Hydrogen peroxide (R07934, EC 1.3.3.6). Catalysed by acyl-CoA oxidase: U771_15855.
  (6Z,9Z,12Z,15Z,18Z)-Tetracosapentaenoyl-CoA => (2E,6Z,9Z,12Z,15Z,18Z)-Tetracosahexaenoyl-CoA. (6Z,9Z,12Z,15Z,18Z)-Tetracosapentaenoyl-CoA + Oxygen <=> (2E,6Z,9Z,12Z,15Z,18Z)-Tetracosahexaenoyl-CoA + Hydrogen peroxide (R07950, EC 1.3.3.6). Catalysed by acyl-CoA oxidase: U771_15855.
  Palmitoyl-CoA => Hexadecanoic acid. Palmitoyl-CoA + H2O <=> CoA + Hexadecanoic acid (R01274, EC 3.1.2.2, 3.1.2.-). Catalysed by acyl-CoA thioesterase I: U771_09570.
  Stearoyl-CoA => Oleoyl-CoA. Stearoyl-CoA + 2 Ferrocytochrome b5 + Oxygen + 2 H+ <=> Oleoyl-CoA + 2 Ferricytochrome b5 + 2 H2O (R02222, EC 1.14.19.1). Catalysed by stearoyl-CoA desaturase (Delta-9 desaturase): U771_01230.
  Palmitoyl-CoA => Palmitoleoyl-CoA. Palmitoyl-CoA + 2 Ferrocytochrome b5 + Oxygen + 2 H+ <=> Palmitoleoyl-CoA + 2 Ferricytochrome b5 + 2 H2O (R12173, EC 1.14.19.1). Catalysed by stearoyl-CoA desaturase (Delta-9 desaturase): U771_01230.
